A KEGG organism pathway
Organism: Pirellula staleyi (Prokaryotes > Bacteria > Planctomycetota > Pirellula)
Genes are placed on KEGG's reference pathway by orthology. The organism may not use every step.

[Reactions]
* Phosphatidate => CDP-diacylglycerol. CTP + Phosphatidate <=> Diphosphate + CDP-diacylglycerol (R01799, EC 2.7.7.41). Catalysed by phosphatidate cytidylyltransferase: Psta_0097, Psta_2418.
* 1,2-Diacyl-sn-glycerol => Diacylglycerylhomoserine. 1,2-Diacyl-sn-glycerol + S-Adenosyl-L-methionine <=> Diacylglycerylhomoserine + 5'-Methylthioadenosine (R09072). Catalysed by S-adenosylmethionine-diacylglycerol 3-amino-3-carboxypropyl transferase: Psta_1851.
* Diacylglycerylhomoserine => Diacylglyceryl-N,N,N-trimethylhomoserine. Diacylglycerylhomoserine + 3 S-Adenosyl-L-methionine <=> Diacylglyceryl-N,N,N-trimethylhomoserine + 3 S-Adenosyl-L-homocysteine (R09073). Catalysed by S-adenosylmethionine-diacylgycerolhomoserine-N-methlytransferase: Psta_1850.
* sn-Glycero-3-phosphocholine => sn-Glycerol 3-phosphate + Choline. sn-Glycero-3-phosphocholine + H2O <=> Choline + sn-Glycerol 3-phosphate (R01030, EC 3.1.4.46). Catalysed by glycerophosphoryl diester phosphodiesterase: Psta_0956, Psta_2570.
* 1-Acyl-sn-glycerol 3-phosphate => Phosphatidate. Phosphatidate + CoA <=> 1-Acyl-sn-glycerol 3-phosphate + Acyl-CoA (R02241, EC 2.3.1.51). Catalysed by 1-acyl-sn-glycerol-3-phosphate acyltransferase: Psta_2472, Psta_3605, Psta_4456.
* sn-Glycerol 3-phosphate <=> Glycerone phosphate. sn-Glycerol 3-phosphate + FAD <=> Glycerone phosphate + FADH2 (R00848, EC 1.1.5.3). Catalysed by glycerol-3-phosphate dehydrogenase: Psta_0775.
* sn-Glycero-3-phosphoethanolamine => Ethanolamine + sn-Glycerol 3-phosphate. sn-Glycero-3-phosphoethanolamine + H2O <=> Ethanolamine + sn-Glycerol 3-phosphate (R01470, EC 3.1.4.46). Catalysed by glycerophosphoryl diester phosphodiesterase: Psta_0956, Psta_2570.
* 2-Acyl-sn-glycero-3-phosphoethanolamine => Phosphatidylethanolamine. Acyl-[acyl-carrier protein] + 2-Acyl-sn-glycero-3-phosphoethanolamine <=> Acyl-carrier protein + Phosphatidylethanolamine (R04864, EC 2.3.1.40). Catalysed by acyl-[acyl-carrier-protein]-phospholipid O-acyltransferase / long-chain-fatty-acid--[acyl-carrier-protein] ligase: Psta_1397.
* CDP-diacylglycerol => Phosphatidylglycerophosphate. CDP-diacylglycerol + sn-Glycerol 3-phosphate <=> CMP + Phosphatidylglycerophosphate (R01801, EC 2.7.8.5). Catalysed by CDP-diacylglycerol---glycerol-3-phosphate 3-phosphatidyltransferase: Psta_3169.
* Phosphatidylglycerophosphate => Phosphatidylglycerol. Phosphatidylglycerophosphate + H2O <=> Phosphatidylglycerol + Orthophosphate (R02029, EC 3.1.3.27). Catalysed by phosphatidylglycerophosphatase A: Psta_2207.
* Phosphatidylglycerol => Cardiolipin. 2 Phosphatidylglycerol <=> Cardiolipin + Glycerol (R07390, EC 2.7.8.-). Catalysed by cardiolipin synthase A/B: Psta_3775.

This pathway is Glycerophospholipid metabolism - Pirellula staleyi.
KEGG pathway psl00564
Class: Metabolism > Lipid metabolism
